DUMP biosynthesis in Halomonas huangheensis

Class: Pyrimidine metabolism. Proteins placed by automatic annotation (unreviewed entries).

Sub-pathway: dUMP from dCTP (dUTP route)
Step 1 of 2: dCTP deaminase (EC 3.5.4.13). Genes: dcd (BJB45_07230, W1N2L3)
  dCTP + H2O + H(+) = dUTP + NH4(+) [RHEA:22680]
Step 2 of 2: dUTP diphosphatase (EC 3.6.1.23). Genes: dut (BJB45_01070, W1N3K9)
  dUTP + H2O = dUMP + diphosphate + H(+) [RHEA:10248]
